Organism: Kordiimonas lacus. Proteins placed by automatic annotation (unreviewed entries).

Member: thymidylate synthase (EC 2.1.1.45). Genes: thyA (SAMN04488071_2237, A0A1G7AVY6)
  dUMP + (6R)-5,10-methylene-5,6,7,8-tetrahydrofolate = 7,8-dihydrofolate + dTMP [RHEA:12104]

Pathway: dTTP biosynthesis (pyrimidine metabolism) in Kordiimonas lacus.
